One subsystem of EMBL GEMs Clostridium cavendishii DSM 21758, a genome-scale metabolic model of Clostridium cavendishii DSM 21758: 4 reactions and 5 genes.
The model file names no subsystems; reactions are grouped by the subsystem or pathway that their identifiers have in BiGG, VMH, KEGG or MetaCyc, so a group may be only a fragment of its pathway.

1. R R  butanediol dehydrogenase, EC 1.1.1.4
   NAD+ + R R 2 3 Butanediol ⇌ H+ + NADH + R Acetoin  (cytosol)
   Genes: WP_072989129.1

2. Butyrate kinase, EC 2.7.2.7
   ATP + Butyrate (n-C4:0) → ADP + Butanoyl phosphate  (cytosol)
   Genes: WP_072988049.1

3. Phosphate butyryltransferase, EC 2.3.1.19
   Butanoyl-CoA + Phosphate ⇌ CoA + Butanoyl phosphate  (cytosol)
   Genes: WP_072988050.1

4. HCO3 equilibration reaction, EC 4.2.1.1
   CO2 + H2O ⇌ H+ + Bicarbonate  (cytosol)
   Genes: WP_072984582.1 or WP_072987485.1 (can also be spontaneous)

Genes: WP_072989129.1, WP_072988049.1, WP_072984582.1, WP_072987485.1, WP_072988050.1

Subsystem: Butanoate metabolism